Organism: Bos taurus

Receptors in cell-cell communication lists:
[this ligand]: listed by ConnectomeDB2025; inferred from the human pair; PMID 25171406

Ligand: PCDHB4